Organism: Oropetium thomaeum
Source: MapMan bin assignment (PLAZA 5.0)

E4 multiubiquitination enzyme (1):
Ot_Chr4_g25141

Adaptor (1):
Ot_Chr7_g22469

Deubiquinating protease (1):
Ot_Chr9_g14647

Deglycosylating peptide:N-glycanase (1):
Ot_Chr7_g13391

MapMan bin: Protein homeostasis > ubiquitin-proteasome system > membrane-associated protein degradation > ER-associated protein degradation (ERAD) > substrate processing
Identifier: 19.2.4.2.3
Parent bin: Protein homeostasis > ubiquitin-proteasome system > membrane-associated protein degradation > ER-associated protein degradation (ERAD)
Child terms with annotated genes: Protein homeostasis > ubiquitin-proteasome system > membrane-associated protein degradation > ER-associated protein degradation (ERAD) > substrate processing > E4 multiubiquitination enzyme (UFD2) (1); Protein homeostasis > ubiquitin-proteasome system > membrane-associated protein degradation > ER-associated protein degradation (ERAD) > substrate processing > ubiquitin-binding adaptor (UFD3) (1); Protein homeostasis > ubiquitin-proteasome system > membrane-associated protein degradation > ER-associated protein degradation (ERAD) > substrate processing > deubiquinating protease (OTU1) (1); Protein homeostasis > ubiquitin-proteasome system > membrane-associated protein degradation > ER-associated protein degradation (ERAD) > substrate processing > deglycosylating peptide:N-glycanase (PNG1) (1)
